Tricin biosynthesis

Organism: Salvia hispanica
Source: Plant Reactome R-SHI-9609573; GO: flavonoid biosynthetic process (GO:0009813)

Inferred computationally, by protein orthology, from the curated rice pathway; names of forms and residue numbers follow that pathway's proteins.

Part of: Secondary metabolism

Steps (the source gives no order; links and order are inferred where one step's product is used by another):

Reaction 1: Conversion of apigenein to luteolin
Inputs: NADPH + apigenin + O2
Outputs: H2O + luteolin + NADP+
Location: cytosol
Followed by: step 2

Reaction 2: Conversion of luteolin to chrysoeriol
Inputs: luteolin + AdoMet
Outputs: Chrysoeriol + AdoHcy
Location: cytosol
Where:
  AdoMet = S-adenosyl-L-methionine zwitterion
  Chrysoeriol = 4',5,7-trihydroxy-3'-methoxyflavone
  AdoHcy = S-adenosyl-L-homocysteine zwitterion
Followed by: step 3

Reaction 3: Conversion of chrysoeriol to selgin
Inputs: Chrysoeriol + O2 + NADPH
Outputs: H2O + Selgin + NADP+
Location: cytosol
Catalyst: Homologues of CYP75B4 [endoplasmic reticulum membrane], flavonoid 3'-monooxygenase activity (EC 1.14.14.82)
Where:
  Selgin = 3'-O-methyltricetin
  Homologues of CYP75B4 = any of g41898, g37490
Followed by: step 4

Reaction 4: Conversion of selgin to tricin
Inputs: Selgin + AdoMet
Outputs: Tricin + AdoHcy
Location: cytosol
Catalyst: Homologues of ROMT-9, obsolete luteolin O-methyltransferase activity (EC 2.1.1.42)
Where:
  Tricin = 3',5'-di-O-methyltricetin
  Homologues of ROMT-9 = any of g16836, g28637

Participating genes (4): g16836, g28637, g37490, g41898